# Protein homeostasis > ubiquitin-proteasome system > 26S proteasome > 19S regulatory particle > base subcomplex > regulatory component *(RPT3)

Organism: Solanum tuberosum
Source: MapMan bin assignment (Mercator4 v7, UniTato)

Genes assigned to this bin (2):
- Soltu.DM.06G002730
- Soltu.DM.06G032930

Identifier: 19.2.5.2.1.3
Parent bin: Protein homeostasis > ubiquitin-proteasome system > 26S proteasome > 19S regulatory particle > base subcomplex
